Trehalose biosynthesis in Hydrogenophilus thermoluteolus

Class: Glycan biosynthesis. Proteins placed by automatic annotation (unreviewed entries).

Member: trehalose-phosphatase (EC 3.1.3.12). Genes: HPTL_0818 (A0A2Z6DX75)
  alpha,alpha-trehalose 6-phosphate + H2O = alpha,alpha-trehalose + phosphate [RHEA:23420]
